Organism: Triticum turgidum
Source: MapMan bin assignment (PLAZA 5.0)

Genes assigned to this bin (8):
TRITD2Av1G130230, TRITD2Bv1G123760, TRITD4Av1G178830, TRITD4Bv1G025320, TRITD5Av1G216080, TRITD5Bv1G212920, TRITD7Av1G198930, TRITD7Bv1G146990

MapMan bin: Protein modification > phosphorylation > TKL protein kinase superfamily > LRR-VI protein kinase families > protein kinase (LRR-VI-1)
Identifier: 18.4.1.6.1
Parent bin: Protein modification > phosphorylation > TKL protein kinase superfamily > LRR-VI protein kinase families
